Arginine biosynthesis in Ignavigranum ruoffiae CPL 242382-20

Genome GCF_023195815.2 (Bacilli); 3 of 12 orthologous groups present.

- ArgA, N-acetylglutamate synthase (COG1246; EC 2.3.1.1): M0R79_RS02320 (WP_092572759.1, 135 aa), M0R79_RS06745 (WP_248415900.1, 165 aa), M0R79_RS07980 (WP_159428847.1, 153 aa)
  L-glutamate + acetyl-CoA = N-acetyl-L-glutamate + CoA + H(+)
- ArgE, Acetylornithine deacetylase (COG0624; EC 3.5.1.16): M0R79_RS03615 (WP_248416394.1, 474 aa), M0R79_RS04555 (WP_259561150.1, 371 aa), M0R79_RS07495 (WP_248415782.1, 445 aa)
  N(2)-acetyl-L-ornithine + H2O = L-ornithine + acetate
- ArgF, Ornithine carbamoyltransferase (COG0078; EC 2.1.3.3): M0R79_RS07505 (WP_248415780.1, 333 aa)
  carbamoyl phosphate + L-ornithine = L-citrulline + phosphate + H(+)
Not found in this genome: ArgJ (COG1364), ArgB (COG0548), ArgC (COG0002), ArgD (COG0160), ArgD (COG4992), CarA (COG0505), CarB (COG0458), ArgG (COG0137), ArgH (COG0165)
